Carbohydrate metabolism > trehalose metabolism > trehalose-6-phosphate phosphatase
Olea europaea, MapMan bin assignment (PLAZA 5.0)

Identifier: 3.3.2
Parent bin: Carbohydrate metabolism > trehalose metabolism

Genes assigned to this bin (11):
- Oeu006295.1
- Oeu015315.1
- Oeu022492.2
- Oeu024544.1
- Oeu026501.1
- Oeu036103.2
- Oeu037106.1
- Oeu037646.1
- Oeu045799.1
- Oeu056592.1
- Oeu061489.1
